MapMan bin: Protein homeostasis > ubiquitin-proteasome system > 26S proteasome > 19S regulatory particle > ATPase components > regulatory component RPT4
Species: Durio zibethinus
Database: MapMan bin assignment (PLAZA 5.0)
Identifier: 19.2.5.2.1.4
Parent bin: Protein homeostasis > ubiquitin-proteasome system > 26S proteasome > 19S regulatory particle > ATPase components

Genes assigned to this bin (3):
- Duzib041G0366
- Duzib116G0508
- Duzib093G1071
